A KEGG organism pathway
Organism: Psittacula echo (Mauritius parakeet) (Eukaryotes > Animals > Birds > Psittaciformes)
The steps and any description are KEGG's general ones. This genome's genes are matched to them by orthology.
Only part of this genome's gene assignments is listed here.

Reactions:
  Lc3Cer => Paragloboside. UDP-D-galactose + Lc3Cer <=> UDP + Paragloboside (R05977, EC 2.4.1.-). Catalysed by beta-1,4-galactosyltransferase 1: B4GALT1 (308232524).
  Lc4Cer => 3'-isoLM1. CMP-N-acetylneuraminate + Lc4Cer <=> CMP + 3'-isoLM1 (R06153, EC 2.4.3.6). Catalysed by N-acetyllactosaminide alpha-2,3-sialyltransferase (sialyltransferase 6): ST3GAL3 (308224315).
  nLc5Cer => nLc6Cer. UDP-D-galactose + nLc5Cer <=> UDP + nLc6Cer (R06033, EC 2.4.1.-). Catalysed by beta-1,4-galactosyltransferase 1: B4GALT1.

This pathway is Glycosphingolipid biosynthesis - lacto and neolacto series - Psittacula echo (Mauritius parakeet).
KEGG pathway pech00601
Class: Metabolism > Glycan biosynthesis and metabolism
